Alginate biosynthesis in Allobosea caraganae

Class: Glycan biosynthesis. Proteins placed by automatic annotation (unreviewed entries).

Other members. Genes: DWE98_11725 (A0A370L710)
